A KEGG organism pathway
Organism: Brevundimonas vitis (Prokaryotes > Bacteria > Alphaproteobacteria > Brevundimonas)
Projected from a reference pathway through KEGG orthologs, so not all of it need apply to this organism.

Genes:
JIP62_05240: D-alanine--D-alanine ligase [K01921; EC 6.3.2.4]
alr (JIP62_00385): alanine racemase [K01775; EC 5.1.1.1]
murF (JIP62_13495): UDP-N-acetylmuramoyl-tripeptide--D-alanyl-D-alanine ligase [K01929; EC 6.3.2.10]
JIP62_13500: phospho-N-acetylmuramoyl-pentapeptide-transferase [K01000; EC 2.7.8.13]
murG (JIP62_13515): undecaprenyldiphospho-muramoylpentapeptide beta-N-acetylglucosaminyltransferase [K02563; EC 2.4.1.227]
JIP62_02855: D-alanyl-D-alanine carboxypeptidase family protein [K07260; EC 3.4.17.14]

Name of this pathway: Vancomycin resistance - Brevundimonas vitis
KEGG pathway bvit01502
Class: Human Diseases > Drug resistance: antimicrobial
